Organism: Penicillium solitum. Proteins placed by automatic annotation (unreviewed entries).

Member: purine-nucleoside phosphorylase (EC 2.4.2.1). Genes: PENSOL_c091G08657 (A0A1V6Q9V0)
  a purine D-ribonucleoside + phosphate = a purine nucleobase + alpha-D-ribose 1-phosphate [RHEA:19805]

Pathway: purine nucleoside salvage (purine metabolism) in Penicillium solitum.
